Organism: Arabidopsis thaliana
Source: MapMan bin assignment (PLAZA 5.0)

Genes assigned to this bin (1):
- AT1G27695 (glycine-rich protein)

MapMan bin: Lipid metabolism > lipid trafficking > endoplasmic reticulum-plastid lipid transfer > lipid trafficking cofactor (TGD5)
Identifier: 5.8.2.4
Parent bin: Lipid metabolism > lipid trafficking > endoplasmic reticulum-plastid lipid transfer
